SEMA3G
Organism: Ovis aries

Receptors in cell-cell communication lists:
NRP2: listed by ConnectomeDB2025; inferred from the human pair; PMID 16098142, 27880905
PLXNA1: listed by ConnectomeDB2025; inferred from the human pair; PMID 32365351
PLXNA4: listed by ConnectomeDB2025; inferred from the human pair; PMID 32365351
PLXND1: listed by ConnectomeDB2025; inferred from the human pair; PMID 27880905